Protoheme biosynthesis in Actinorugispora endophytica

Class: Porphyrin-containing compound metabolism. Proteins placed by automatic annotation (unreviewed entries).

Member: coproporphyrinogen III oxidase (coproporphyrin-forming) (EC 1.3.3.15). Genes: EV190_11567 (A0A4V3D7Z5)
  coproporphyrinogen III + 3 O2 = coproporphyrin III + 3 H2O2 [RHEA:43436]
Member: coproporphyrin ferrochelatase (EC 4.99.1.9). Genes: cpfC (EV190_11513, A0A4R6UUT4)
  Fe-coproporphyrin III + 2 H(+) = coproporphyrin III + Fe(2+) [RHEA:49572]
